# Fluid shear stress and atherosclerosis - Crocuta crocuta (spotted hyena)
KEGG pathway ccru05418
Organism: Crocuta crocuta (spotted hyena) (Eukaryotes > Animals > Mammals > Carnivora)
Derived from the reference map by orthology, which does not show that the pathway is active here.
Only part of this genome's gene assignments is listed here.
Class: Human Diseases > Cardiovascular disease

Shear stress represents the frictional force that the flow of blood exerts at the endothelial surface of the vessel wall and plays a central role in vascular biology and contributes to the progress of atherosclerosis. Sustained laminar flow with high shear stress upregulates expressions of endothelial cell (EC) genes and proteins that are protective against atherosclerosis. The key shear stress-induced transcription factors that govern the expression of these genes are Kruppel-like factor 2 (KLF2) and nuclear factor erythroid 2-like 2 (Nrf2). On the other hand, disturbed flow with associated reciprocating, low shear stress generally upregulates the EC genes and proteins that promote oxidative and inflammatory states in the artery wall, resulting in atherogenesis. Important transcriptional events that reflect this condition of ECs in disturbed flow include the activation of activator protein 1 (AP-1) and nuclear factor kappaB (NF-kappaB).

## Interactions and regulation (reference wiring, genes placed by orthology)
Key: -> activation, -| inhibition, => induced expression, =| repressed expression, --- binding, -+- dissociation, ..> indirect effect, -/- lost interaction, ... state change.
Tetrahydrobiopterin is linked to NOS3 (relation type not given)
NOS3 -> Nitric oxide
Heparan sulfate/Chondroitin sulfate/Hyaluronate --- SDC1/SDC4
SDC1/SDC4 -> the complex of NOS3 + CAV1/CAV2/CAV3 + CALML4 group (CALML4, CALM3, CALM2, CALM1, 144226929 [CALM], 144226930 [CALM], 144237282 [CALM]) + HSP90B1 (indirect effect)
Calcium cation -> NOS3 (indirect effect)
NFE2L2 => HMOX1; GSTP1; NQO1; SQSTM1; TXN2/TXN; NOS3; NPPC; ASS1; PLAT
the complex of CDH5 + KDR + CTNNB1 -> PRKAA2/PRKAA1; PIK3CB group (PIK3CB, PIK3CD, PIK3CA, PIK3R3, PIK3R1, PIK3R2) (indirect effect)
PIK3CB group -> AKT3/AKT2/AKT1; ITGA2B/ITGAV/ITGB3 (indirect effect)
AKT3/AKT2/AKT1 -> NOS3 (phosphorylation)
ITGA2B/ITGAV/ITGB3 -> SRC
SRC -> PTK2 (phosphorylation)
PTK2 -> AKT3/AKT2/AKT1 (indirect effect)
MAPK7 -> NFE2L2 (phosphorylation)
NFE2L2 -> DUSP1 (indirect effect)
DUSP1 -| MAPK9/MAPK8/MAPK10; MAPK13 group (MAPK13, MAPK14, MAPK11, MAPK12) (phosphorylation)
MAPK13 group -> FOS/JUN (phosphorylation)
FOS/JUN => MMP2; 144219504 [CTSL]; 144219592 [CCL2]; ICAM1; SELE; TNF; IL1B; IFNG; PDGFA; EDN1
MAPK9/MAPK8/MAPK10 -> FOS/JUN (phosphorylation)
RHOA -> ACTG1/ACTB
the complex of CDH5 + KDR -> ITGAV/ITGB3 (indirect effect)
ITGAV/ITGB3 -> NFKB1/RELA (indirect effect)
NFKB1/RELA => MMP2; 144219504 [CTSL]; 144219592 [CCL2]; ICAM1; SELE; TNF; IL1B; IFNG; PDGFA; EDN1
TNFRSF1A -> MAP3K7; MAP3K5 (indirect effect)
MAP3K7 -> IKBKG/CHUK/IKBKB (phosphorylation)
IKBKG/CHUK/IKBKB -> NFKB1/RELA (indirect effect)
MAP3K5 -> MAP2K4/MAP2K7; MAP2K4/MAP2K6 (phosphorylation)
MAP2K4/MAP2K6 -> MAPK13 group (phosphorylation)
MAP2K4/MAP2K7 -> MAPK9/MAPK8/MAPK10 (phosphorylation)
IL1R1/IL1R2 -> MAP3K7; MAP3K5 (indirect effect)
BMP4 -> BMPR2 group (BMPR2, ACVR2A, ACVR2B, BMPR1A, BMPR1B)
BMPR2 group -> the complex of CYBA + NCF2 + RAC1/RAC2 (indirect effect)
the complex of CYBA + NCF2 + RAC1/RAC2 -> Superoxide (indirect effect)
PIAS4 -> TP53
TP53 -| BCL2 (indirect effect)

## Genes
NQO1 (144224594): NAD(P)H dehydrogenase (quinone) [K00355; EC 1.6.5.2]
HMOX1 (144229930): heme oxygenase 1 [K00510; EC 1.14.14.18]
PIK3CB (144225483): phosphatidylinositol-4,5-bisphosphate 3-kinase catalytic subunit alpha/beta/delta [K00922; EC 2.7.1.153]
PIK3CD (144231399): phosphatidylinositol-4,5-bisphosphate 3-kinase catalytic subunit alpha/beta/delta [K00922; EC 2.7.1.153]
PIK3CA (144236923): phosphatidylinositol-4,5-bisphosphate 3-kinase catalytic subunit alpha/beta/delta [K00922; EC 2.7.1.153]
PLAT (144239080): tissue plasminogen activator [K01343; EC 3.4.21.68]
144219504: procathepsin L-like isoform X1 [K01365; EC 3.4.22.15]
MMP2 (144220892): matrix metalloproteinase-2 (gelatinase A) [K01398; EC 3.4.24.24]
ASS1 (144234969): argininosuccinate synthase [K01940; EC 6.3.4.5]
CTNNB1 (144223567): catenin beta 1 [K02105]
BCL2 (144242671): apoptosis regulator Bcl-2 [K02161]
CALML4 (144217103): calmodulin [K02183]
CALM3 (144217460): calmodulin [K02183]
CALM2 (144219222): calmodulin [K02183]
144226929: calmodulin [K02183]
144226930: calmodulin [K02183]
144237282: calmodulin [K02183]
CALM1 (144245546): calmodulin [K02183]
NFKB1 (144224662): nuclear factor NF-kappa-B p105 subunit [K02580]
PIK3R3 (144221580): phosphoinositide-3-kinase regulatory subunit alpha/beta/delta [K02649]
PIK3R1 (144239466): phosphoinositide-3-kinase regulatory subunit alpha/beta/delta [K02649]
PIK3R2 (144242202): phosphoinositide-3-kinase regulatory subunit alpha/beta/delta [K02649]
TNF (144228961): tumor necrosis factor superfamily, member 2 [K03156]
TNFRSF1A (144227507): tumor necrosis factor receptor superfamily member 1A [K03158]
TXN2 (144229937): thioredoxin [K03671]
TXN (144236181): thioredoxin [K03671]
PDGFA (144227210): platelet-derived growth factor subunit A [K04359]
FOS (144220477): proto-oncogene protein c-fos [K04379]
IL1R1 (144219257): interleukin 1 receptor type I [K04386]
IL1R2 (144219214): interleukin 1 receptor type II [K04387]
RAC1 (144227158): Ras-related C3 botulinum toxin substrate 1 [K04392]
MAP3K5 (144241554): mitogen-activated protein kinase kinase kinase 5 [K04426; EC 2.7.11.25]
MAP3K7 (144220112): mitogen-activated protein kinase kinase kinase 7 [K04427; EC 2.7.11.25]
MAP2K4 (144217179): mitogen-activated protein kinase kinase 4 [K04430; EC 2.7.12.2]
MAP2K7 (144216387): mitogen-activated protein kinase kinase 7 [K04431; EC 2.7.12.2]
MAP2K6 (144244955): mitogen-activated protein kinase kinase 6 [K04433; EC 2.7.12.2]
MAPK9 (144216810): mitogen-activated protein kinase 8/9/10 (c-Jun N-terminal kinase) [K04440; EC 2.7.11.24]
MAPK8 (144217028): mitogen-activated protein kinase 8/9/10 (c-Jun N-terminal kinase) [K04440; EC 2.7.11.24]
MAPK10 (144232328): mitogen-activated protein kinase 8/9/10 (c-Jun N-terminal kinase) [K04440; EC 2.7.11.24]
MAPK13 (144224078): p38 MAP kinase [K04441; EC 2.7.11.24]
MAPK14 (144224079): p38 MAP kinase [K04441; EC 2.7.11.24]
MAPK11 (144226432): p38 MAP kinase [K04441; EC 2.7.11.24]
MAPK12 (144226613): p38 MAP kinase [K04441; EC 2.7.11.24]
JUN (144234782): transcription factor AP-1 [K04448]
TP53 (144217086): tumor protein p53 [K04451]
MEF2C (144237307): MADS-box transcription enhancer factor 2C [K04454]
AKT3 (144229726): RAC serine/threonine-protein kinase [K04456; EC 2.7.11.1]
AKT2 (144239761): RAC serine/threonine-protein kinase [K04456; EC 2.7.11.1]
AKT1 (144241842): RAC serine/threonine-protein kinase [K04456; EC 2.7.11.1]
MAPK7 (144217258): mitogen-activated protein kinase 7 [K04464; EC 2.7.11.24]
CHUK (144243624): inhibitor of nuclear factor kappa-B kinase subunit alpha [K04467; EC 2.7.11.10]
RHOA (144242152): Ras homolog gene family, member A [K04513]
IL1B (144239426): interleukin 1 beta [K04519]
BMP4 (144235516): bone morphogenetic protein 4 [K04662]
ACVR2A (144234446): activin receptor type-2A [K04670; EC 2.7.11.30]
BMPR2 (144217839): bone morphogenetic protein receptor type-2 [K04671; EC 2.7.11.30]
BMPR1A (144217003): bone morphogenetic protein receptor type-1A [K04673; EC 2.7.11.30]
IFNG (144240817): interferon gamma [K04687]
RELA (144227977): transcription factor p65 [K04735]
TRPV4 (144240937): transient receptor potential cation channel subfamily V member 4 [K04973]
KDR (144226379): kinase insert domain protein receptor [K05098; EC 2.7.10.1]
NFE2L2 (144220767): nuclear factor erythroid 2-related factor 2 [K05638]
ACTG1 (144224458): actin beta/gamma 1 [K05692]
ACTB (144227174): actin beta/gamma 1 [K05692]
SRC (144243709): tyrosine-protein kinase Src [K05704; EC 2.7.10.2]
PTK2 (144219889): focal adhesion kinase 1 [K05725; EC 2.7.10.2]
SDC1 (144220677): syndecan 1 [K06257]
CAV1 (144224939): caveolin 1 [K06278]
ITGA2B (144217936): integrin alpha 2B [K06476]
ITGAV (144244919): integrin alpha V [K06487]
ICAM1 (144234600): intercellular adhesion molecule 1 [K06490]
ITGB3 (144244960): integrin beta 3 [K06493]
SELE (144229661): selectin, endothelial cell [K06494]
CDH5 (144224512): cadherin 5, type 2, VE-cadherin [K06533]
PRKAA2 (144228845): 5'-AMP-activated protein kinase, catalytic alpha subunit [K07198; EC 2.7.11.31]
PRKAA1 (144231065): 5'-AMP-activated protein kinase, catalytic alpha subunit [K07198; EC 2.7.11.31]
IKBKB (144239110): inhibitor of nuclear factor kappa-B kinase subunit beta [K07209; EC 2.7.11.10]
IKBKG (144229648): inhibitor of nuclear factor kappa-B kinase subunit gamma [K07210]
RAC2 (144229951): Ras-related C3 botulinum toxin substrate 2 [K07860]
CYBA (144223390): cytochrome b-245, alpha polypeptide [K08009]
NCF2 (144230954): neutrophil cytosolic factor 2 [K08010]
MEF2A (144230177): MADS-box transcription enhancer factor 2A [K09260]
HSP90B1 (144243417): heat shock protein 90kDa beta [K09487]
NPPC (144227407): natriuretic peptide C [K12336]
CAV2 (144224934): caveolin 2 [K12958]
CAV3 (144221130): caveolin 3 [K12959]
NOS3 (144229061): nitric-oxide synthase, endothelial [K13242; EC 1.14.13.39]
BMPR1B (144230121): bone morphogenetic protein receptor type-1B [K13578; EC 2.7.11.30]
ACVR2B (144239842): activin receptor type-2B [K13596; EC 2.7.11.30]
SQSTM1 (144216898): sequestosome 1 [K14381]
144219592: C-C motif chemokine 2 [K14624]
PIAS4 (144217089): E3 SUMO-protein ligase PIAS4 [K16065; EC 2.3.2.27]
SDC4 (144232443): syndecan 4 [K16338]
EDN1 (144236374): endothelin-1 [K16366]
DUSP1 (144225990): dual specificity protein phosphatase 1 [K21278; EC 3.1.3.16, 3.1.3.48]
GSTP1 (144237748): glutathione S-transferase P [K23790; EC 2.5.1.18]
